Organism: arsenite-oxidising bacterium NT-25, genome GCA_902502875.2 (Alphaproteobacteria); 2 of 3 orthologous groups of one pathway present.

- SrkA, Homoserine kinase (COG2334; EC 2.7.1.39): RNT25_00919 (CAD6601640.1, 324 aa)
- ThrC, Threonine synthase (COG0498; EC 4.2.3.1): RNT25_00929 (CAD6601681.1, 465 aa)
Not found in this genome: ThrB (COG0083)

Pathway or system: Threonine biosynthesis.
